One subsystem of EMBL GEMs Corynebacterium pyruviciproducens ATCC BAA 1742, a genome-scale metabolic model of Corynebacterium pyruviciproducens ATCC BAA 1742: 14 reactions and 15 genes.
The model file names no subsystems; reactions are grouped by the subsystem or pathway that their identifiers have in BiGG, VMH, KEGG or MetaCyc, so a group may be only a fragment of its pathway.

1. Phosphoribosylpyrophosphate synthetase, EC 2.7.6.1
   ATP + Alpha-D-Ribose 5-phosphate <=> AMP + H+ + 5-Phospho-alpha-D-ribose 1-diphosphate  (cytosol)
   Genes: WP_016457028.1

2. ATP phosphoribosyltransferase, EC 2.4.2.17
   ATP + 5-Phospho-alpha-D-ribose 1-diphosphate => Diphosphate + 1-(5-Phosphoribosyl)-ATP  (cytosol)
   Genes: WP_016457493.1

3. Phosphoribosyl-ATP pyrophosphatase, EC 3.6.1.31
   H2O + 1-(5-Phosphoribosyl)-ATP => H+ + Diphosphate + 1-(5-Phosphoribosyl)-AMP  (cytosol)
   Genes: WP_040426799.1

4. Phosphoribosyl-AMP cyclohydrolase, EC 3.5.4.19
   H2O + 1-(5-Phosphoribosyl)-AMP => 1-(5-Phosphoribosyl)-5-[(5-phosphoribosylamino)methylideneamino]imidazole-4-carboxamide  (cytosol)

5. 1-(5-phosphoribosyl)-5-[(5-phosphoribosylamino)methylideneamino)imidazole-4-carboxamide isomerase, EC 5.3.1.16
   1-(5-Phosphoribosyl)-5-[(5-phosphoribosylamino)methylideneamino]imidazole-4-carboxamide <=> 5-[(5-phospho-1-deoxyribulos-1-ylamino)methylideneamino]-1-(5-phosphoribosyl)imidazole-4-carboxamide  (cytosol)
   Genes: WP_016459298.1

6. Imidazole-glycerol-3-phosphate synthase, EC 4.1.3.-
   L-Glutamine + 5-[(5-phospho-1-deoxyribulos-1-ylamino)methylideneamino]-1-(5-phosphoribosyl)imidazole-4-carboxamide => 5-Amino-1-(5-Phospho-D-ribosyl)imidazole-4-carboxamide + D-erythro-1-(Imidazol-4-yl)glycerol 3-phosphate + L-Glutamate + H+  (cytosol)
   Genes: WP_016459296.1

7. Imidazoleglycerol-phosphate dehydratase, EC 4.2.1.19
   D-erythro-1-(Imidazol-4-yl)glycerol 3-phosphate => H2O + 3-(Imidazol-4-yl)-2-oxopropyl phosphate  (cytosol)
   Genes: WP_016459303.1

8. Histidinol-phosphate transaminase, EC 2.6.1.9
   L-Glutamate + 3-(Imidazol-4-yl)-2-oxopropyl phosphate => 2-Oxoglutarate + L-Histidinol phosphate  (cytosol)
   Genes: WP_016457812.1 or WP_016459165.1 or WP_016459304.1

9. Histidinol-phosphatase, EC 3.1.3.15
   H2O + L-Histidinol phosphate => L-Histidinol + Phosphate  (cytosol)
   Genes: WP_016458730.1

10. Histidinol dehydrogenase, EC 1.1.1.23
   H2O + L-Histidinol + 2 NAD+ => 3 H+ + L-Histidine + 2 NADH  (cytosol)
   Genes: WP_016459305.1

11. Histidase r, EC 4.3.1.3
   L-Histidine => Ammonium + Urocanate  (cytosol)
   Genes: WP_016457533.1

12. Urocanase, EC 4.2.1.49
   H2O + Urocanate => 4-Imidazolone-5-propanoate  (cytosol)
   Genes: WP_016457530.1

13. Imidazolonepropionase, EC 3.5.2.7
   H2O + 4-Imidazolone-5-propanoate => H+ + N-Formimidoyl-L-glutamate  (cytosol)
   Genes: WP_016457529.1

14. Formimidoylglutamase, EC 3.5.3.8
   H+ + H2O + N-Formimidoyl-L-glutamate => L-Glutamate + Formamide  (cytosol)
   Genes: WP_040426816.1

Subsystem: Histidine metabolism